MapMan bin: Protein translocation > peroxisome > importomer translocation system > receptor export system > Pex1-Pex6 subcomplex > component Pex1
Species: Micromonas commoda
Database: MapMan bin assignment (PLAZA 5.0)
Identifier: 23.4.1.5.1.1
Parent bin: Protein translocation > peroxisome > importomer translocation system > receptor export system > Pex1-Pex6 subcomplex

Genes assigned to this bin (1):
- MCO03G543
